Cysteine degradation

Organism: Olea europaea var. sylvestris
Source: Plant Reactome R-OES-1119612; GO: L-cysteine catabolic process (GO:0019448)

Inferred computationally, by protein orthology, from the curated rice pathway; names of forms and residue numbers follow that pathway's proteins.

Parent pathway: Amino acid catabolism

Steps (the source gives no order; links and order are inferred where one step's product is used by another):

Reaction 1: Formation of sulfite
Equation: S-sulfanylglutathione + H2O + O2 → sulfite(2-) + GSH
Location: mitochondrial matrix
Enzyme or catalyst: Homologues of Sulfur dioxygenase, sulfur dioxygenase activity (EC 1.13.11.18)
Where:
  GSH = glutathione
  Homologues of Sulfur dioxygenase = any of OE9A053115, OE9A050488
Followed by: step 2

Reaction 2: Conversion of sulfite to sulfate
Equation: H2O + sulfite(2-) + O2 → H2O2 + SO4(2-)
Location: mitochondrial matrix
Enzyme or catalyst: Homologues of Sulfite oxidase, sulfite oxidase activity (EC 1.8.3.1)
Where:
  SO4(2-) = sulfate
  Homologues of Sulfite oxidase = any of OE9A094833, OE9A073550

Reaction 3: Conversion of L-Cys to L-Ala
Equation: a protein L-cysteine + L-Cys → L-Ala + a protein-S-sulfanylcysteine
Location: mitochondrial matrix
Enzyme or catalyst: OE9A038967, cysteine desulfurase activity (EC 2.8.1.7)
Where:
  L-Cys = L-cysteine zwitterion
  L-Ala = L-alanine zwitterion

Reaction 4: Conversion of L-Cys to sulfide
Equation: H2O + L-Cys → NH3 + S(2-) + PYR
Location: peroxisomal matrix
Enzyme or catalyst: Homologues of L-cysteine desulfhydrase 2, L-cysteine desulfhydrase activity (EC 4.4.1.1)
Where:
  S(2-) = sulfide(2-)
  PYR = pyruvate
  Homologues of L-cysteine desulfhydrase 2 = any of OE9A064462, OE9A031090, OE9A067797, OE9A118076

Reaction 5: Conversion of L-Cys to sulfide
Equation: H2O + L-Cys → NH3 + PYR + S(2-)
Location: cytosol
Enzyme or catalyst: Homologues of L-cysteine desulfhydrase 1, L-cysteine desulfhydrase activity (EC 4.4.1.1)
Where:
  Homologues of L-cysteine desulfhydrase 1 = any of OE9A064462, OE9A031090, OE9A067797, OE9A118076

Reaction 6: Conversion of 3-mercaptopyruvate to pyruvate
Equation: 3MPYR + HCN → HSCN + PYR
Location: mitochondrial matrix
Enzyme or catalyst: Homologues of thiosulfate sulfurtransferase [cytosol], 3-mercaptopyruvate sulfurtransferase activity (EC 2.8.1.2)
Where:
  3MPYR = 3-mercaptopyruvate
  HCN = hydrogen cyanide
  HSCN = thiocyanate
  Homologues of thiosulfate sulfurtransferase = any of OE9A120292, OE9A059382, OE9A106063

Participating genes (12): OE9A031090, OE9A038967, OE9A050488, OE9A053115, OE9A059382, OE9A064462, OE9A067797, OE9A073550, OE9A094833, OE9A106063, OE9A118076, OE9A120292